A KEGG organism pathway
Organism: Herbaspirillum huttiense (Prokaryotes > Bacteria > Betaproteobacteria > Herbaspirillum)
Genes are placed on KEGG's reference pathway by orthology. The organism may not use every step.
Only part of this genome's gene assignments is listed here.

Genes
- E2K99_13875: phospholipase C, phosphocholine-specific [K01114; EC 3.1.4.3]
- E2K99_19545: phospholipase C, phosphocholine-specific [K01114; EC 3.1.4.3]
- ribA (E2K99_25190): GTP cyclohydrolase II [K01497; EC 3.5.4.25]
- aroG (E2K99_07160): 3-deoxy-7-phosphoheptulonate synthase [K01626; EC 2.5.1.54]
- E2K99_19990: anthranilate synthase component I [K01657; EC 4.1.3.27]
- E2K99_19995: aminodeoxychorismate\/anthranilate synthase component II [K01658; EC 4.1.3.27]
- E2K99_13650: long-chain fatty acid--CoA ligase [K01897; EC 6.2.1.3]
- E2K99_19800: long-chain fatty acid--CoA ligase [K01897; EC 6.2.1.3]
- E2K99_06630: branched-chain amino acid ABC transporter ATP-binding protein/permease [K01995]
- E2K99_23035: ABC transporter ATP-binding protein [K01995]
- E2K99_04310: branched-chain amino acid ABC transporter permease [K01998]
- E2K99_18520: branched-chain amino acid ABC transporter permease [K01998]
- E2K99_23050: branched-chain amino acid ABC transporter permease [K01998]
- E2K99_24510: branched-chain amino acid ABC transporter permease [K01998]
- E2K99_00995: ABC transporter substrate-binding protein [K01999]
- E2K99_15775: ABC transporter substrate-binding protein [K01999]
- E2K99_17540: amino acid ABC transporter substrate-binding protein [K01999]
- E2K99_17940: branched-chain amino acid ABC transporter substrate-binding protein [K01999]
- E2K99_20785: ABC transporter substrate-binding protein [K01999]
- E2K99_21365: ABC transporter substrate-binding protein [K01999]
- E2K99_23030: ABC transporter substrate-binding protein [K01999]
- E2K99_24500: ABC transporter substrate-binding protein [K01999]
- E2K99_01915: ABC transporter permease [K02053]
- E2K99_23190: ABC transporter permease subunit [K02053]
- flhC (E2K99_15370): flagellar transcriptional activator FlhC [K02402]
- flhD (E2K99_15375): flagellar transcriptional activator FlhD [K02403]
- secA (E2K99_01830): preprotein translocase subunit SecA [K03070; EC 7.4.2.8]
- secB (E2K99_01060): preprotein translocase subunit SecB [K03071]
- secE (E2K99_00705): preprotein translocase subunit SecE [K03073]
- secG (E2K99_08930): preprotein translocase subunit SecG [K03075]
- secY (E2K99_00880): preprotein translocase subunit SecY [K03076]
- E2K99_02135: signal recognition particle protein [K03106; EC 3.6.5.4]
- ftsY (E2K99_21475): fused signal recognition particle receptor [K03110]
- yajC (E2K99_06050): preprotein translocase subunit YajC [K03210]
- yidC (E2K99_22370): YidC/Oxa1 family membrane protein insertase [K03217]
- hfq (E2K99_15155): host factor-I protein [K03666]
- E2K99_25010: HAMP domain-containing histidine kinase [K07711; EC 2.7.13.3]
- ribD (E2K99_18495): bifunctional diaminohydroxyphosphoribosylaminopyrimidine deaminase\/5-amino-6-(5-phosphoribosylamino)uracil reductase RibD [K11752; EC 3.5.4.26, 1.1.1.193]

Name of this pathway: Quorum sensing - Herbaspirillum huttiense
KEGG pathway hhf02024
Class: Cellular Processes > Cellular community - prokaryotes
